One subsystem of AGORA2 Anaerotignum propionicum DSM 1682, a genome-scale metabolic model of Anaerotignum propionicum DSM 1682, version 2.01: 12 reactions and 7 genes.

- Glyceraldehyde 3-phosphate + H+ + Pyruvate → CO2 + 1-deoxy-D-xylulose 5-phosphate in the cytosol. 1-deoxy-D-xylulose 5-phosphate synthase (EC 4.1.3.37), encoded by CPRO_RS10035. MetaNetX MNXR55306.
- 1-deoxy-D-xylulose 5-phosphate + H+ + NADPH ⇌ 2-C-methyl-D-erythritol 4-phosphate + NADP+ in the cytosol. 1-deoxy-D-xylulose reductoisomerase, reversible (EC 1.1.1.267), encoded by CPRO_RS07580. MetaNetX MNXR1818.
- 2-C-methyl-D-erythritol 4-phosphate + CTP + H+ → 4-(cytidine 5-diphospho)-2-C-methyl-D-erythritol + Diphosphate in the cytosol. 2-C-methyl-D-erythritol 4-phosphate cytidylyltransferase (EC 2.7.7.60), encoded by CPRO_RS06080. MetaNetX MNXR69431.
- 4-(cytidine 5-diphospho)-2-C-methyl-D-erythritol + ATP → 2-phospho-4-(cytidine 5-diphospho)-2-C-methyl-D-erythritol + ADP + H+ in the cytosol. 4-(cytidine 5-diphospho)-2-C-methyl-D-erythritol kinase (EC 2.7.1.148), encoded by CPRO_RS13430. MetaNetX MNXR1102.
- 2-phospho-4-(cytidine 5-diphospho)-2-C-methyl-D-erythritol → 2-C-methyl-D-erythritol 2,4-cyclodiphosphate + CMP in the cytosol. 2-C-methyl-D-erythritol 2,4-cyclodiphosphate synthase (EC 4.6.1.12), encoded by CPRO_RS10940. MetaNetX MNXR3474.
- 2-C-methyl-D-erythritol 2,4-cyclodiphosphate + NADH → 1-hydroxy-2-methyl-2-(E)-butenyl 4-diphosphate + H2O + NAD+ in the cytosol. 2C-methyl-D-erythritol 2,4 cyclodiphosphate dehydratase (EC 1.17.7.1), encoded by CPRO_RS07570. MetaNetX MNXR55700.
- 1-hydroxy-2-methyl-2-(E)-butenyl 4-diphosphate + H+ + NADH → Dimethylallyl diphosphate + H2O + NAD+ in the cytosol. 1-hydroxy-2-methyl-2-(E)-butenyl 4-diphosphate reductase (dmpp) (EC 1.17.1.2), no gene assigned. MetaNetX MNXR68731.
- 1-hydroxy-2-methyl-2-(E)-butenyl 4-diphosphate + H+ + NADH → H2O + Isopentenyl diphosphate + NAD+ in the cytosol. 1-hydroxy-2-methyl-2-(E)-butenyl 4-diphosphate reductase (ipdp) (EC 1.17.1.2), no gene assigned. MetaNetX MNXR55660.
- 2-trans,6-trans,10-trans-geranylgeranyl diphosphate(3-) + Isopentenyl diphosphate → all-trans-Pentaprenyl diphosphate + Diphosphate in the cytosol. geranylgeranyltranstransferase (EC 2.5.1.81), encoded by CPRO_RS00230. MetaNetX MNXR71442.
- Isopentenyl diphosphate + all-trans-Pentaprenyl diphosphate → all-trans-Hexaprenyl diphosphate + Diphosphate in the cytosol. trans-pentaprenyltranstransferase (EC 2.5.1.90), encoded by CPRO_RS00230. MetaNetX MNXR74519.
- all-trans-Hexaprenyl diphosphate + Isopentenyl diphosphate → all-trans-Heptaprenyl diphosphate + Diphosphate in the cytosol. trans-hexaprenyltranstransferase (EC 2.5.1.30), encoded by unknown gene and CPRO_RS00230. MetaNetX MNXR69238.
- all-trans-Heptaprenyl diphosphate + Isopentenyl diphosphate → all-trans-Octaprenyl diphosphate + Diphosphate in the cytosol. all-trans-Heptaprenyltransferase (EC 2.5.1.90), no gene assigned. MetaNetX MNXR74518.

Genes: CPRO_RS13430, CPRO_RS07580, CPRO_RS10035, CPRO_RS00230, CPRO_RS07570, CPRO_RS10940, CPRO_RS06080

Subsystem: Terpenoid backbone biosynthesis